Riboflavin/FAD biosynthesis in Oceanicoccus sagamiensis NBRC 107125

Genome GCF_002117105.1 (Gammaproteobacteria); 7 of 12 orthologous groups present.

- ribA, GTP cyclohydrolase II (COG0807; EC 3.5.4.25): BST96_RS09955 (WP_085758565.1, 196 aa)
- RibD1, Diaminohydroxyphosphoribosylaminopyrimidine deaminase (COG0117; EC 3.5.4.26): BST96_RS09895 (WP_085758555.1, 369 aa)
- RibD2, 5-amino-6-(5-phosphoribosylamino)uracil reductase (COG1985; EC 1.1.1.193): BST96_RS09895 (WP_085758555.1, 369 aa)
- RibE, 6,7-dimethyl-8-ribityllumazine synthase (COG0054; EC 2.5.1.78): BST96_RS09905 (WP_085760507.1, 161 aa)
- RibC, Riboflavin synthase (COG0307; EC 2.5.1.9): BST96_RS06190 (WP_085757857.1, 211 aa)
- RibF1, FAD synthase (COG0196; EC 2.7.7.2): BST96_RS01160 (WP_085756926.1, 312 aa)
- RibL, FAD synthase (COG0615; EC 2.7.7.2): BST96_RS06890 (WP_085757988.1, 432 aa)
Not found in this genome: gch3 (COG2429), ArfB (COG1402), RibB (COG0108), RibCA (COG1731), RifK (COG1339)
